Organism: Cognatishimia maritima. Proteins placed by automatic annotation (unreviewed entries).

Member: UDP-glucose 4-epimerase (EC 5.1.3.2). Genes: SAMN04488044_0313 (A0A1M5IFP0)
  UDP-alpha-D-glucose = UDP-alpha-D-galactose [RHEA:22168]

Pathway: galactose metabolism (carbohydrate metabolism) in Cognatishimia maritima.
